Archaella in Thermoproteus tenax Kra 1

Genome GCF_000253055.1 (Crenarchaeota); 2 of 14 orthologous groups present.

- ArlJ, Archaellum membrane component ArlJ/FlaJ (COG1955): TTX_RS04320 (WP_052883288.1, 517 aa), TTX_RS05460 (WP_231818640.1, 222 aa), TTX_RS05470 (WP_014127030.1, 261 aa)
- ArnR, Transcriptional regulator of archaellar expression ArnR (COG4742): TTX_RS01645 (WP_014126256.1, 114 aa), TTX_RS03605 (WP_014126660.1, 246 aa)
Not found in this genome: ArlA (COG1681), ArlH (COG2874), ArlD (COG3351), ArlC (COG3352), ArlF (COG3353), ArlG (COG3354), AbfR1 (COG3355), ArlK (COG6082), ArlX (COG6090), CheF (COG2469), EarA (COG3373), TbsP (COG6084)
